Organism: Sequoiadendron giganteum
Source: MapMan bin assignment (PLAZA 5.0)

Genes assigned to this bin (1):
- SEGI_06225

MapMan bin: Protein biosynthesis > translation elongation > eEF2 mRNA-translocation factor activity > mRNA-translocation factor (eEF2)
Identifier: 17.5.2.1
Parent bin: Protein biosynthesis > translation elongation > eEF2 mRNA-translocation factor activity
